MapMan bin: Cytoskeleton organisation > nuclear dynamics > nuclear shape determination > regulatory factor (SUN3/4/5)
Species: Magnolia biondii
Database: MapMan bin assignment (PLAZA 5.0)
Identifier: 20.4.3.4
Parent bin: Cytoskeleton organisation > nuclear dynamics > nuclear shape determination

Genes assigned to this bin (2):
- MBI06_g32156_MAGBIO
- MBI06_g44796_MAGBIO
